Folate transport and metabolism - Gracilinanus agilis (agile gracile opossum)
KEGG pathway gas04981
Organism: Gracilinanus agilis (agile gracile opossum) (Eukaryotes > Animals > Mammals > Didelphimorphia)
Projected from a reference pathway through KEGG orthologs, so not all of it need apply to this organism.
Class: Organismal Systems > Digestive system

Genes
DHFR (123236570): dihydrofolate reductase [K00287; EC 1.5.1.3]
123254408: dihydrofolate reductase-like [K00287; EC 1.5.1.3]
MTHFD1 (123237742): C-1-tetrahydrofolate synthase, cytoplasmic isoform X1 [K00288; EC 1.5.1.5, 3.5.4.9, 6.3.4.3]
123236818: betaine--homocysteine S-methyltransferase 1 isoform X1 [K00544; EC 2.1.1.5]
BHMT2 (123236808): S-methylmethionine--homocysteine S-methyltransferase BHMT2 [K00547; EC 2.1.1.10]
MTR (123247429): methionine synthase [K00548; EC 2.1.1.13]
TYMS (123231753): thymidylate synthase isoform X1 [K00560; EC 2.1.1.45]
123230689: serine hydroxymethyltransferase, cytosolic-like isoform X1 [K00600; EC 2.1.2.1]
SHMT1 (123235605): serine hydroxymethyltransferase, cytosolic isoform X1 [K00600; EC 2.1.2.1]
SHMT2 (123251357): serine hydroxymethyltransferase, mitochondrial isoform X1 [K00600; EC 2.1.2.1]
FPGS (123237265): folylpolyglutamate synthase, mitochondrial [K01930; EC 6.3.2.17]
MTHFS (123238108): 5-formyltetrahydrofolate cyclo-ligase [K01934; EC 6.3.3.2]
123249050: LOW QUALITY PROTEIN: solute carrier organic anion transporter family member 1B1-like [K05043]
123249161: solute carrier organic anion transporter family member 1B3-like [K05043]
123249356: solute carrier organic anion transporter family member 1B1-like [K05043]
ABCC1 (123249404): multidrug resistance-associated protein 1 [K05665; EC 7.6.2.3]
ABCC2 (123238255): ATP-binding cassette sub-family C member 2 [K05666]
ABCC3 (123246142): ATP-binding cassette sub-family C member 3 [K05667]
ABCC5 (123244712): multidrug resistance-associated protein 5 isoform X1 [K05668]
ABCC4 (123241813): ATP-binding cassette sub-family C member 4 [K05673]
ABCG2 (123252127): broad substrate specificity ATP-binding cassette transporter ABCG2 [K05681]
123250993: solute carrier family 22 member 6-A-like isoform X1 [K08203]
123252066: solute carrier family 22 member 6-like [K08203]
123235950: folate receptor alpha-like [K13649]
123239657: folate receptor alpha-like [K13649]
123241151: folate receptor alpha-like [K13649]
123254892: folate receptor alpha-like [K13649]
123255375: folate receptor alpha-like [K13649]
RTBDN (123256421): retbindin [K13649]
SLCO2B1 (123240509): solute carrier organic anion transporter family member 2B1 [K14352]
FOLH1B (123240544): putative N-acetylated-alpha-linked acidic dipeptidase [K14592; EC 3.4.17.21]
SLC19A1 (123255263): reduced folate transporter [K14609]
SLC46A1 (123247389): proton-coupled folate transporter isoform X1 [K14613]
MTHFR (123240311): methylenetetrahydrofolate reductase [K25004; EC 1.5.1.53]
